# Polyamine metabolism > putrescine biosynthesis > plastidial/nuclear pathway > agmatine iminohydrolase

Organism: Brassica oleracea
Source: MapMan bin assignment (PLAZA 5.0)

Genes assigned to this bin (2):
- BolC3t12946H
- BolC9t59625H

Identifier: 8.1.1.2
Parent bin: Polyamine metabolism > putrescine biosynthesis > plastidial/nuclear pathway
